Organism: Rattus norvegicus (translated from human by orthology)
Evidence: text mining, prediction, high-throughput screens or automatic expansion of pathway diagrams; not curated as such by hand

Text-mined or predicted regulation:
1. Tfap2a induces transcription of [this gene product] [ExTRI; PMID 15890474]
2. Transcription factors without a cited paper, each regulates transcription of [this gene product]: A0A8I5ZMQ8, E2f4, Egr1, Esr1, Ets1, Fos, Foxa1, Gata2, Gata3, Hnf4a [PAZAR, DoRothEA confidence D]; Nfe2l1 [ReMap, DoRothEA confidence D]

Target: Pomgnt2
Identifier: Q5NDF0
Protein name: Protein O-linked-mannose beta-1,4-N-acetylglucosaminyltransferase 2